Organism: Carnobacterium maltaromaticum LMA28, genome GCF_000317975.2 (Bacilli); 2 of 6 orthologous groups of one pathway present.

- FbpC, Fructose-1,6-bisphosphatase (COG3855; EC 3.1.3.11): BN424_RS04140 (WP_010050921.1, 654 aa)
- SuhB, Archaeal fructose-1,6-bisphosphatase (COG0483; EC 3.1.3.11): BN424_RS06370 (WP_231857800.1, 195 aa)
Not found in this genome: PpsA (COG0574), PckA (COG1866), PckG (COG1274), Fbp (COG0158)

Pathway or system: Gluconeogenesis.
